Glycogen biosynthesis in Rhizobium sophoriradicis

Class: Glycan biosynthesis. Proteins placed by automatic annotation (unreviewed entries).

Member: glucose-1-phosphate adenylyltransferase (EC 2.7.7.27). Genes: glgC (CPT34_19120, A0A2A5KQU2)
  alpha-D-glucose 1-phosphate + ATP + H(+) = ADP-alpha-D-glucose + diphosphate [RHEA:12120]
Member: starch synthase (EC 2.4.1.21). Genes: glgA (CPT34_19125, A0A2A5KQV4)
  [(1->4)-alpha-D-glucosyl](n) + ADP-alpha-D-glucose = [(1->4)-alpha-D-glucosyl](n+1) + ADP + H(+) [RHEA:18189]
Other members. Genes: glgB (CPT34_19115, A0A2A5KQZ8), glgB (CPT34_14295, A0A2A5KTN6)
